# Vradi03g00030 targets

Organism: Vigna radiata
Source: PlantRegMap
Method: promoter motif matches that lie in conserved elements or pass the FunTFBS conservation filter

Targets with a functional binding site (FunTFBS) (21):
Vradi0083s01090, Vradi0091s00190, Vradi0146s00090, Vradi0184s00160, Vradi0194s00040, Vradi01g10590, Vradi0233s00090, Vradi02g05350, Vradi03g00950, Vradi03g02620, Vradi04g01890, Vradi04g02270, Vradi04g02440, Vradi04g03410, Vradi04g08760, Vradi04g09100, Vradi05g11460, Vradi07g01070, Vradi08g10740, Vradi11g02910, Vradi11g12580

Targets with a motif in a conserved element (85):
Vradi0007s00190, Vradi0007s00780, Vradi0007s02550, Vradi0048s00210, Vradi0048s00700, Vradi0154s00140, Vradi0154s00200, Vradi0154s00260, Vradi01g09360, Vradi01g10500, Vradi01g14100, Vradi02g02970, Vradi02g05050, Vradi02g08710, Vradi02g09550, Vradi02g09660, Vradi02g12320, Vradi0307s00040, Vradi0399s00020, Vradi03g02020, Vradi03g02820, Vradi03g08680, Vradi03g08890, Vradi03g09570, Vradi03g10220,
Vradi0443s00040, Vradi04g00160, Vradi04g02320, Vradi04g02980, Vradi04g03040, Vradi04g11240, Vradi04g11450, Vradi05g00790, Vradi05g05400, Vradi05g06560, Vradi05g06890, Vradi05g10710, Vradi05g11380, Vradi05g12450, Vradi05g13200, Vradi05g14430, Vradi05g15870, Vradi05g17470, Vradi05g18210, Vradi05g20400, Vradi05g22260, Vradi06g02300, Vradi06g04420, Vradi06g05490, Vradi06g05530,
Vradi06g08450, Vradi06g09750, Vradi06g10780, Vradi06g11270, Vradi06g14830, Vradi06g15160, Vradi07g14160, Vradi07g17230, Vradi07g20790, Vradi07g23040, Vradi07g27340, Vradi08g01730, Vradi08g08140, Vradi08g11790, Vradi08g12880, Vradi08g17710, Vradi08g21410, Vradi09g00950, Vradi09g03460, Vradi09g04230, Vradi09g07670, Vradi09g09820, Vradi10g01020, Vradi10g02990, Vradi10g03110,
Vradi10g06690, Vradi10g08930, Vradi10g10530, Vradi10g10680, Vradi10g11910, Vradi10g12650, Vradi10g13000, Vradi10g13130, Vradi11g07550, Vradi11g10650
